NAD(+) biosynthesis in Leptospira santarosai str. MOR084

Class: Cofactor biosynthesis. Proteins placed by automatic annotation (unreviewed entries).

Sub-pathway: deamido-NAD(+) from nicotinate D-ribonucleotide
Step 1 of 1: nicotinate-nucleotide adenylyltransferase (EC 2.7.7.18). Genes: nadD (LEP1GSC179_2899, A0A0E2BF52)
  nicotinate beta-D-ribonucleotide + ATP + H(+) = deamido-NAD(+) + diphosphate [RHEA:22860]

Sub-pathway: NAD(+) from deamido-NAD(+) (L-Gln route)
Step 1 of 1: NAD(+) synthase (glutamine-hydrolyzing) (EC 6.3.5.1). Genes: nadE (LEP1GSC179_4046, A0A0E2BAL0)
  deamido-NAD(+) + L-glutamine + ATP + H2O = L-glutamate + AMP + diphosphate + NAD(+) + H(+) [RHEA:24384]

Sub-pathway: iminoaspartate from L-aspartate (oxidase route)
Step 1 of 1: L-aspartate oxidase (EC 1.4.3.16). Genes: nadB (LEP1GSC179_1632, A0A0E2BTA2)
  L-aspartate + O2 = iminosuccinate + H2O2 [RHEA:25876]

Sub-pathway: quinolinate from iminoaspartate
Step 1 of 1: quinolinate synthase (EC 2.5.1.72). Genes: nadA (LEP1GSC179_3864, A0A0E2BNM8)
  iminosuccinate + dihydroxyacetone phosphate = quinolinate + phosphate + 2 H2O + H(+) [RHEA:25888]

Not placed at a step:
Other members. Genes: nadC (LEP1GSC179_0262, A0A0E2BKU5)
